Glycosylphosphatidylinositol-anchor biosynthesis in Micromonospora endolithica

Class: Glycolipid biosynthesis. Proteins placed by automatic annotation (unreviewed entries).

Other members. Genes: D7223_17825 (A0A3A9ZAW6)
